A KEGG organism pathway
Organism: Vitis vinifera (wine grape) (Eukaryotes > Plants > Eudicots > Grape family)
Genes are placed on KEGG's reference pathway by orthology. The organism may not use every step.

Interactions and regulation (reference wiring, genes placed by orthology)
- 100258211 [RAB5A] group (100258211 [RAB5A], 100259459 [RAB5A], 100259851 [RAB5A], 100263448 [RAB5A]) binds 100263708 [PIK3C3].
- 100249299 [RAB7A] group (100249299 [RAB7A], 100249742 [RAB7A], 100252781 [RAB7A], 100853135 [RAB7A], 132253138 [RAB7A]) binds the complex of 100247081 [TUBA] group (100247081 [TUBA], 100247366 [TUBA], 100256600 [TUBA], 100258974 [TUBA], 100260286 [TUBA], 100854977 [TUBA]) + 100244399 [TUBB] group (100244399 [TUBB], 100244729 [TUBB], 100247828 [TUBB], 100258042 [TUBB], 100259087 [TUBB], 100259401 [TUBB], 100259534 [TUBB], 100260443 [TUBB], 100261736 [TUBB], 100265052 [TUBB]).
- 100247081 [TUBA] group binds 100244399 [TUBB] group.

Genes
- 104881127: syntaxin-81 [K08492]
- 100258366: 25.3 kDa vesicle transport protein SEC22-1 [K08517]
- 100264227: 25.3 kDa vesicle transport protein SEC22-1 isoform X1 [K08517]
- 100258211: ras-related protein Rab5 [K07887]
- 100259459: ras-related protein RHN1 isoform X1 [K07887]
- 100259851: ras-related protein RABF1 [K07887]
- 100263448: ras-related protein RHN1 isoform X1 [K07887]
- 100263708: phosphatidylinositol 3-kinase, root isoform isoform X1 [K00914; EC 2.7.1.137]
- 100261512: V-type proton ATPase catalytic subunit A [K02145; EC 7.1.2.2]
- 100266369: V-type proton ATPase catalytic subunit A isoform X1 [K02145; EC 7.1.2.2]
- 100243574: V-type proton ATPase subunit B 2 [K02147]
- 100257413: V-type proton ATPase subunit B 2 isoform X1 [K02147]
- 100266332: V-type proton ATPase subunit C isoform X1 [K02148]
- 100267004: V-type proton ATPase subunit C [K02148]
- 100259129: V-type proton ATPase subunit D [K02149]
- 100246834: V-type proton ATPase subunit E [K02150]
- 100248521: V-type proton ATPase subunit E1 [K02150]
- 100267411: V-type proton ATPase subunit F [K02151]
- 100242663: V-type proton ATPase subunit G 1 isoform X2 [K02152]
- 100249863: V-type proton ATPase subunit G [K02152]
- 100251261: V-type proton ATPase subunit G1 [K02152]
- 100252912: V-type proton ATPase subunit G1 [K02152]
- 100853261: V-type proton ATPase subunit G1 [K02152]
- 100855246: V-type proton ATPase subunit G 1 isoform X2 [K02152]
- 100250193: V-type proton ATPase subunit A1 [K02154]
- 100255659: V-type proton ATPase subunit a2 isoform X1 [K02154]
- 100258865: V-type proton ATPase subunit A3 [K02154]
- 100244110: V-type proton ATPase subunit D2 [K02146]
- 100240790: V-type proton ATPase subunit H [K02144]
- 100247114: V-type proton ATPase subunit C1 [K02155]
- 100248726: V-type proton ATPase subunit C1 [K02155]
- 100252288: V-type proton ATPase subunit C1 [K02155]
- 100243433: V-type proton ATPase subunit c''1 [K03661]
- 100253217: V-type proton ATPase subunit c''1 [K03661]
- 100266450: V-type proton ATPase subunit c''1 [K03661]
- 100854699: V-type proton ATPase subunit c''1-like [K03661]
- 100249299: ras-related protein Rab7 isoform X3 [K07897; EC 3.6.5.2]
- 100249742: ras-related protein Rab7 [K07897; EC 3.6.5.2]
- 100252781: ras-related protein Rab7 isoform X1 [K07897; EC 3.6.5.2]
- 100853135: ras-related protein Rab7 [K07897; EC 3.6.5.2]
- 132253138: ras-related protein Rab7-like [K07897; EC 3.6.5.2]
- 100247081: tubulin alpha-4 chain [K07374]
- 100247366: tubulin alpha chain [K07374]
- 100256600: tubulin alpha chain [K07374]
- 100258974: tubulin alpha-5 chain [K07374]
- 100260286: tubulin alpha-5 chain [K07374]
- 100854977: tubulin alpha chain [K07374]
- 100244399: tubulin beta chain [K07375]
- 100244729: tubulin beta-5 chain [K07375]
- 100247828: tubulin beta-2 chain [K07375]
- 100258042: tubulin beta-2 chain [K07375]
- 100259087: tubulin beta-1 chain [K07375]
- 100259401: tubulin beta chain [K07375]
- 100259534: tubulin beta chain [K07375]
- 100260443: tubulin beta-2 chain [K07375]
- 100261736: tubulin beta-1 chain [K07375]
- 100265052: tubulin beta-4 chain [K07375]
- 100242669: putative 1-phosphatidylinositol-3-phosphate 5-kinase FAB1D [K00921; EC 2.7.1.150]
- 100254952: 1-phosphatidylinositol-3-phosphate 5-kinase FAB1B [K00921; EC 2.7.1.150]
- 100259334: putative 1-phosphatidylinositol-3-phosphate 5-kinase FAB1C [K00921; EC 2.7.1.150]
- 100267980: 1-phosphatidylinositol-3-phosphate 5-kinase FAB1B isoform X1 [K00921; EC 2.7.1.150]
- 100248517: preprotein translocase subunit SCY1, chloroplastic isoform X1 [K10956]
- 100250458: uncharacterized protein LOC100250458 [K10956]
- 100854110: uncharacterized protein LOC100854110 [K10956]
- 100241050: protein transport protein Sec61 subunit beta [K09481]
- 100247887: protein transport protein Sec61 subunit beta [K09481]
- 100258179: protein transport protein Sec61 subunit beta [K09481]
- 100260422: protein transport protein Sec61 subunit beta [K09481]
- 104879783: protein transport protein Sec61 subunit beta-like [K09481]
- 100256319: calreticulin isoform X2 [K08057]
- 100264203: calreticulin isoform X2 [K08057]
- 100265011: calreticulin-3 [K08057]
- 100267984: calreticulin-3 [K08057]
- 100259611: calnexin homolog [K08054]
- 100260960: calnexin homolog [K08054]
- 100241806: rac-like GTP-binding protein RAC13 [K04392]
- 100242140: rac-like GTP-binding protein RAC2 [K04392]
- 100243817: rac-like GTP-binding protein ARAC1 [K04392]
- 100253515: rac-like GTP-binding protein 3 isoform X1 [K04392]
- 100253703: rac-like GTP-binding protein 5 [K04392]
- 100256456: rac-like GTP-binding protein 5 isoform X1 [K04392]
- 100266143: rac-like GTP-binding protein 5 [K04392]
- 100266265: rac-like GTP-binding protein ARAC7 isoform X2 [K04392]

The pathway described above: Phagosome - Vitis vinifera (wine grape)
KEGG pathway vvi04145
Class: Cellular Processes > Transport and catabolism

Phagocytosis is the process of taking in relatively large particles by a cell, and is a central mechanism in the tissue remodeling, inflammation, and defense against infectious agents. A phagosome is formed when the specific receptors on the phagocyte surface recognize ligands on the particle surface. After formation, nascent phagosomes progressively acquire digestive characteristics. This maturation of phagosomes involves regulated interaction with the other membrane organelles, including recycling endosomes, late endosomes and lysosomes. The fusion of phagosomes and lysosomes releases toxic products that kill most bacteria and degrade them into fragments. However, some bacteria have strategies to escape the bactericidal mechanisms associated with phagocytosis and survive within host phagocytes.
